MapMan bin: Cell wall organisation > pectin > modification and degradation > pectin acetylesterase
Species: Triticum turgidum
Database: MapMan bin assignment (PLAZA 5.0)
Identifier: 21.3.5.4
Parent bin: Cell wall organisation > pectin > modification and degradation

Genes assigned to this bin (30):
TRITD1Av1G006730, TRITD1Av1G135080, TRITD1Bv1G129190, TRITD2Av1G045300, TRITD2Av1G223700, TRITD2Av1G252020, TRITD2Bv1G058630, TRITD2Bv1G186080, TRITD2Bv1G213790, TRITD3Av1G285780, TRITD3Av1G285820, TRITD3Av1G285870, TRITD3Av1G285890, TRITD3Av1G285900, TRITD3Av1G285920, TRITD3Bv1G280950, TRITD3Bv1G280970, TRITD3Bv1G280990, TRITD3Bv1G281040, TRITD4Av1G253860, TRITD5Av1G183230, TRITD5Av1G235170, TRITD5Av1G235180, TRITD5Bv1G206130, TRITD5Bv1G234390,
TRITD5Bv1G234410, TRITD6Av1G171210, TRITD6Av1G171330, TRITD6Bv1G158310, TRITD7Av1G009580
